One subsystem of AGORA2 Enterococcus faecalis ERR2221341, a genome-scale metabolic model of Enterococcus faecalis ERR2221341, version 2.01: 7 reactions and 7 genes.

1. thiazole phosphate synthesis
   ATP + L-cysteine + 1-deoxy-D-xylulose 5-phosphate + L-tyrosine => 4-Hydroxy-benzyl alcohol + 4-Methyl-5-(2-phosphoethyl)-thiazole + L-alanine + AMP + Carbon dioxide + Water + proton + Diphosphate  (cytosol)
   Genes: unknown genes and (ERR2221341.contigs.RAST.CDS.2581 or ERR2221341.contigs.RAST.CDS.1514) and unknown genes

2. thiamine-phosphate diphosphorylase, EC 2.5.1.3
   2-Methyl-4-amino-5-hydroxymethylpyrimidine diphosphate + 4-Methyl-5-(2-phosphoethyl)-thiazole + proton => Diphosphate + Thiamin monophosphate  (cytosol)
   Genes: ERR2221341.contigs.RAST.CDS.167

3. Thiamin Pyrophosphokinase (Ec 2.7.6.2)
   ATP + Thiamin => AMP + proton + Thiamine diphosphate  (cytosol)
   Genes: ERR2221341.contigs.RAST.CDS.927

4. thiaminase, EC 3.5.99.2
   Water + Thiamin => 4-Amino-5-hydroxymethyl-2-methylpyrimidine + 4-Methyl-5-(2-hydroxyethyl)-thiazole + proton  (cytosol)
   Genes: ERR2221341.contigs.RAST.CDS.176

5. hydroxymethylpyrimidine kinase (ATP), EC 2.7.1.49
   4-Amino-5-hydroxymethyl-2-methylpyrimidine + ATP => 4-Amino-2-methyl-5-phosphomethylpyrimidine + ADP + proton  (cytosol)
   Genes: ERR2221341.contigs.RAST.CDS.168

6. phosphomethylpyrimidine kinase, EC 2.7.4.7
   4-Amino-2-methyl-5-phosphomethylpyrimidine + ATP => 2-Methyl-4-amino-5-hydroxymethylpyrimidine diphosphate + ADP  (cytosol)
   Genes: ERR2221341.contigs.RAST.CDS.168

7. hydroxyethylthiazole kinase, EC 2.7.1.50
   4-Methyl-5-(2-hydroxyethyl)-thiazole + ATP => 4-Methyl-5-(2-phosphoethyl)-thiazole + ADP + proton  (cytosol)
   Genes: ERR2221341.contigs.RAST.CDS.166

Genes: ERR2221341.contigs.RAST.CDS.166, ERR2221341.contigs.RAST.CDS.168, ERR2221341.contigs.RAST.CDS.2581, ERR2221341.contigs.RAST.CDS.1514, ERR2221341.contigs.RAST.CDS.927, ERR2221341.contigs.RAST.CDS.176, ERR2221341.contigs.RAST.CDS.167

Subsystem: Thiamine metabolism